AGORA2 Cryptobacterium curtum DSM 15641: Propanoate metabolism
Organism: Cryptobacterium curtum DSM 15641
7 reactions and 7 genes.

- Acetoacetate + ATP + CoA → Acetoacetyl-CoA + AMP + Diphosphate in the cytosol. Acetoacetyl Coenzyme A:Acetate Coa-Transferase (EC 6.2.1.16), encoded by (g.1643.peg.1003 or g.1643.peg.1221) and unknown gene. Rhea 16120; KEGG R01357; MetaNetX MNXR95136.
- CoA + 3-oxopropanoate + NADP+ ⇌ H+ + Malonyl-CoA + NADPH in the cytosol. 3-Oxopropanoate:NADP+ oxidoreductase (decarboxylating, CoA-acetylating), encoded by g.1643.peg.829. MetaNetX MNXR8994.
- Malonyl-CoA + Pyruvate ⇌ Acetyl-CoA + Oxaloacetate in the cytosol. Malonyl CoA pyruvate carboxytransferase, encoded by g.1643.peg.1068. MetaNetX MNXR14578.
- (S)-methylmalonyl-CoA(5-) + Pyruvate ⇌ Oxaloacetate + Propanoyl-CoA in the cytosol. S 2 Methyl 3 oxopropanoyl CoA pyruvate carboxyltransferase, encoded by g.1643.peg.1068. MetaNetX MNXR84576.
- phosphate + Propanoyl-CoA → CoA + Propanoyl phosphate in the cytosol. Phosphate acetyltransferase (EC 2.3.1.8), encoded by g.1643.peg.44. MetaNetX MNXR4501.
- ADP + Propanoyl phosphate ⇌ ATP + Propionate in the cytosol. Propionate kinase (EC 2.7.2.1), encoded by g.1643.peg.830. MetaNetX MNXR4375.
- ATP + CoA + Propionate → ADP + phosphate + Propanoyl-CoA in the cytosol. Acetate Coenzyme A Ligase (ADP-Forming) (EC 6.2.1.13), encoded by unknown gene and g.1643.peg.1207. MetaNetX MNXR95221.

Genes: g.1643.peg.1003, g.1643.peg.1221, g.1643.peg.1207, g.1643.peg.1068, g.1643.peg.829, g.1643.peg.830, g.1643.peg.44